FMN biosynthesis in Ahrensia marina

Class: Cofactor biosynthesis. Proteins placed by automatic annotation (unreviewed entries).

Sub-pathway: FMN from riboflavin (ATP route)
Step 1 of 1: riboflavin kinase (EC 2.7.1.26); FAD synthase (EC 2.7.7.2). Genes: SU32_02070 (A0A0N0VM34)
  riboflavin + ATP = FMN + ADP + H(+) [RHEA:14357]
  FMN + ATP + H(+) = FAD + diphosphate [RHEA:17237]
